Organism: Musa acuminata
Source: MapMan bin assignment (PLAZA 5.0)

Genes assigned to this bin (1):
- Ma02_g15920

MapMan bin: RNA processing > organelle machinery > RNA modification > C-to-U RNA editing > PPR-type RNA editing factor activities > RNA editing factor (OTP71)
Identifier: 16.11.3.3.4.27
Parent bin: RNA processing > organelle machinery > RNA modification > C-to-U RNA editing > PPR-type RNA editing factor activities
